Organism: Aegilops tauschii
Source: MapMan bin assignment (PLAZA 5.0)

Genes assigned to this bin (4):
AET1Gv20523100, AET4Gv20780900, AET4Gv20797800, AET5Gv21061800

MapMan bin: Lipid metabolism > phytosterol biosynthesis > plant sterol pathway > sterol C-24 methyltransferase
Identifier: 5.5.1.1
Parent bin: Lipid metabolism > phytosterol biosynthesis > plant sterol pathway
